# beta-Alanine metabolism - Pseudochaenichthys georgianus (South Georgia icefish)
KEGG pathway pgeo00410
Organism: Pseudochaenichthys georgianus (South Georgia icefish) (Eukaryotes > Animals > Fishes > other Teleostei)
Genes are placed on KEGG's reference pathway by orthology. The organism may not use every step.
Class: Metabolism > Metabolism of other amino acids

## Pyrimidine degradation, uracil => beta-alanine, thymine => 3-aminoisobutanoate (module M00046, complete in this genome)
Step 1: Uracil <=> 5,6-Dihydrouracil. 5,6-Dihydrouracil + NADP+ <=> Uracil + NADPH + H+ (R00978, EC 1.3.1.2). Catalysed by dihydropyrimidine dehydrogenase (NADP+): 117462777.
Step 2: 5,6-Dihydrouracil <=> 3-Ureidopropionate. 5,6-Dihydrouracil + H2O <=> 3-Ureidopropionate (R02269, EC 3.5.2.2). Catalysed by dihydropyrimidinase: dpys (117461574).
Step 3: 3-Ureidopropionate <=> beta-Alanine. 3-Ureidopropionate + H2O <=> beta-Alanine + CO2 + Ammonia (R00905, EC 3.5.1.6). Catalysed by beta-ureidopropionase: upb1 (117452699).
Step 4: New starting compound: Thymine => (R)-5,6-Dihydrothymine. (R)-5,6-Dihydrothymine + NADP+ <=> Thymine + NADPH + H+ (R01415, EC 1.3.1.2). Catalysed by dihydropyrimidine dehydrogenase (NADP+): 117462777.
Step 5: (R)-5,6-Dihydrothymine => (R)-3-Ureidoisobutyrate. (R)-5,6-Dihydrothymine + H2O <=> (R)-3-Ureidoisobutyrate (R03055, EC 3.5.2.2). Catalysed by dihydropyrimidinase: dpys.
Step 6: (R)-3-Ureidoisobutyrate => (R)-3-Amino-2-methylpropanoate. (R)-3-Ureidoisobutyrate + H2O <=> (R)-3-Amino-2-methylpropanoate + CO2 + Ammonia (R04666, EC 3.5.1.6). Catalysed by beta-ureidopropionase: upb1.

## Malonate semialdehyde pathway, propanoyl-CoA => acetyl-CoA (module M00013, partly present)
Step 1: Propanoyl-CoA <=> Propenoyl-CoA. Electron-transferring flavoprotein + Propanoyl-CoA <=> Reduced electron-transferring flavoprotein + Propenoyl-CoA (R04432, EC 1.3.8.1). Catalysed by butyryl-CoA dehydrogenase: acads (117443688). Alternatively: Propanoyl-CoA + Oxygen <=> Propenoyl-CoA + Hydrogen peroxide (R12356, EC 1.3.3.6). Catalysed by acyl-CoA oxidase: acox3 (117442498), acox1 (117447028).
Step 2: Propenoyl-CoA <=> 3-Hydroxypropionyl-CoA. 3-Hydroxypropionyl-CoA <=> Propenoyl-CoA + H2O (R03045, EC 4.2.1.17). Catalysed by enoyl-CoA hydratase: echs1 (117459487); enoyl-CoA hydratase / 3-hydroxyacyl-CoA dehydrogenase / 3,2-trans-enoyl-CoA isomerase: ehhadh (117466946); enoyl-CoA hydratase / long-chain 3-hydroxyacyl-CoA dehydrogenase: hadhab (117467666).
Step 3: 3-Hydroxypropionyl-CoA <=> 3-Hydroxypropanoate. 3-Hydroxypropanoate + CoA <=> 3-Hydroxypropionyl-CoA + H2O (R03158, EC 3.1.2.4). Catalysed by 3-hydroxyisobutyryl-CoA hydrolase: hibch (117466581).
Step 4: 3-Hydroxypropanoate <=> 3-Oxopropanoate. Reaction R01608. No gene is listed for this step.
Step 5: 3-Oxopropanoate => Acetyl-CoA. 3-Oxopropanoate + CoA + NAD+ <=> Acetyl-CoA + CO2 + NADH + H+ (R00705, EC 1.2.1.18, 1.2.1.27). Catalysed by malonate-semialdehyde dehydrogenase (acetylating) / methylmalonate-semialdehyde dehydrogenase: 117467888. Alternatively: 3-Oxopropanoate + CoA + NADP+ <=> Acetyl-CoA + CO2 + NADPH + H+ (R00706, EC 1.2.1.18). Catalysed by malonate-semialdehyde dehydrogenase (acetylating) / methylmalonate-semialdehyde dehydrogenase: 117467888.

## Further reactions
  beta-Alanine <=> 3-Oxopropanoate. beta-Alanine + 2-Oxoglutarate <=> 3-Oxopropanoate + L-Glutamate (R00908, EC 2.6.1.19). Catalysed by 4-aminobutyrate aminotransferase / (S)-3-amino-2-methylpropionate transaminase: abat (117443586).
  Carnosine => beta-Alanine + L-Histidine. Carnosine + H2O <=> beta-Alanine + L-Histidine (R01166, EC 3.4.13.18). Catalysed by cytosolic nonspecific dipeptidase: cndp2 (117455138).
  L-Aspartate => beta-Alanine. L-Aspartate <=> beta-Alanine + CO2 (R00489, EC 4.1.1.11, 4.1.1.15). Catalysed by glutamate decarboxylase: 117451276, 117462406, gad2 (117465803), 117467010; sulfinoalanine decarboxylase / aspartate 1-decarboxylase: 117441237, csad (117449366).
  Malonyl-CoA => Acetyl-CoA. Malonyl-CoA <=> Acetyl-CoA + CO2 (R00233, EC 4.1.1.9). Catalysed by malonyl-CoA decarboxylase: mlycd (117447920).
  Spermine => Spermidine + 3-Aminopropanal. Spermine + Oxygen + H2O <=> Spermidine + 3-Aminopropanal + Hydrogen peroxide (R09076, EC 1.5.3.16). Catalysed by spermine oxidase: smox (117447540).
  3-Aminopropanal => beta-Alanine. 3-Aminopropanal + NAD+ + H2O <=> beta-Alanine + NADH + H+ (R00904, EC 1.2.1.3, 1.2.1.5). Catalysed by aldehyde dehydrogenase (NAD+): aldh16a1 (117440626), 117456943, 117457113, aldh3a2b (117459087), 117460601; aldehyde dehydrogenase (NAD(P)+): aldh3b1 (117451018), aldh3b4 (117452623); aldehyde dehydrogenase family 9 member A1: 117445033, aldh9a1b (117462240); aldehyde dehydrogenase family 7 member A1: 117445293, 117445447.
  4-Aminobutyraldehyde => 4-Aminobutanoate. 4-Aminobutyraldehyde + NAD+ + H2O <=> 4-Aminobutanoate + NADH + H+ (R02549, EC 1.2.1.3). Catalysed by aldehyde dehydrogenase (NAD+): aldh16a1, 117456943, 117457113, aldh3a2b, 117460601; aldehyde dehydrogenase family 9 member A1: 117445033, aldh9a1b; aldehyde dehydrogenase family 7 member A1: 117445293, 117445447.
  1,3-Diaminopropane => 3-Aminopropanal. 1,3-Diaminopropane + Oxygen + H2O <=> 3-Aminopropanal + Ammonia + Hydrogen peroxide (R03139, EC 1.4.3.21). Catalysed by primary-amine oxidase: 117451060.

## Modules complete in this genome
  Pyrimidine degradation, uracil => beta-alanine, thymine => 3-aminoisobutanoate (M00046)
